L-homocysteine biosynthesis in Athene cunicularia

Class: Amino-acid biosynthesis. Proteins placed by automatic annotation (unreviewed entries).

Sub-pathway: L-homocysteine from S-adenosyl-L-homocysteine
Step 1 of 1: adenosylhomocysteinase (EC 3.13.2.1). Genes: AHCYL1 (A0A663LN92), AHCY (A0A663N9N8)
  S-adenosyl-L-homocysteine + H2O = L-homocysteine + adenosine [RHEA:21708]
